Galactose metabolism in Enterococcus gallinarum ERR2221218
Subsystem of AGORA2 Enterococcus gallinarum ERR2221218, a genome-scale metabolic model of Enterococcus gallinarum ERR2221218, version 2.01. It holds 7 reactions and 20 genes.

- H2O + Lactose => D-Galactose + D-glucose in the cytosol. b-galactosidase (EC 3.2.1.23), encoded by ERR2221218.contigs.RAST.CDS.1229 or ERR2221218.contigs.RAST.CDS.2893 or ERR2221218.contigs.RAST.CDS.1397 or ERR2221218.contigs.RAST.CDS.3291 or ERR2221218.contigs.RAST.CDS.1154 or ERR2221218.contigs.RAST.CDS.2974 or ERR2221218.contigs.RAST.CDS.1088 or ERR2221218.contigs.RAST.CDS.2975 or ERR2221218.contigs.RAST.CDS.1087 or ERR2221218.contigs.RAST.CDS.731 or ERR2221218.contigs.RAST.CDS.792 or ERR2221218.contigs.RAST.CDS.1086. MetaNetX MNXR93705.
- ATP + D-Galactose => ADP + D-galactopyranose 1-phosphate + H+ in the cytosol. Galactokinase (EC 2.7.1.6), encoded by ERR2221218.contigs.RAST.CDS.941. MetaNetX MNXR32659.
- D-galactopyranose 1-phosphate + H+ + UTP <=> Diphosphate + UDP-D-galactose(2-) in the cytosol. Galactose-1-Phosphate Uridylyltransferase (EC 2.7.7.10, 2.7.7.64), encoded by ERR2221218.contigs.RAST.CDS.939. Rhea 14212; KEGG R00502; MetaNetX MNXR100014.
- UDPglucose <=> UDP-D-galactose(2-) in the cytosol. UDPglucose 4-Epimerase (EC 5.1.3.2), encoded by ERR2221218.contigs.RAST.CDS.940. KEGG R00291; MetaNetX MNXR105057.
- D-galactopyranose 1-phosphate + UDPglucose <=> D-Glucose 1-phosphate + UDP-D-galactose(2-) in the cytosol. UDPglucose-Hexose-1-Phosphate Uridylyltransferase (EC 2.7.7.12), no gene assigned. KEGG R00955; MetaNetX MNXR105090.
- D-Glucose 1-phosphate + H+ + UTP <=> Diphosphate + UDPglucose in the cytosol. UTP-Glucose-1-Phosphate Uridylyltransferase (EC 2.7.7.9), encoded by ERR2221218.contigs.RAST.CDS.3026 or ERR2221218.contigs.RAST.CDS.3184. MetaNetX MNXR69105.
- D-Tagatose 1,6-biphosphate <=> Dihydroxyacetone phosphate + Glyceraldehyde 3-phosphate in the cytosol. Tagatose-bisphosphate aldolase (EC 4.1.2.40), encoded by ERR2221218.contigs.RAST.CDS.3348 or ERR2221218.contigs.RAST.CDS.1396 or ERR2221218.contigs.RAST.CDS.1457. MetaNetX MNXR51075.

Genes: ERR2221218.contigs.RAST.CDS.941, ERR2221218.contigs.RAST.CDS.939, ERR2221218.contigs.RAST.CDS.3026, ERR2221218.contigs.RAST.CDS.3184, ERR2221218.contigs.RAST.CDS.1229, ERR2221218.contigs.RAST.CDS.2893, ERR2221218.contigs.RAST.CDS.1397, ERR2221218.contigs.RAST.CDS.3291, ERR2221218.contigs.RAST.CDS.1154, ERR2221218.contigs.RAST.CDS.2974, ERR2221218.contigs.RAST.CDS.1088, ERR2221218.contigs.RAST.CDS.2975, ERR2221218.contigs.RAST.CDS.1087, ERR2221218.contigs.RAST.CDS.731, ERR2221218.contigs.RAST.CDS.792, ERR2221218.contigs.RAST.CDS.1086, ERR2221218.contigs.RAST.CDS.3348, ERR2221218.contigs.RAST.CDS.1396, ERR2221218.contigs.RAST.CDS.1457, ERR2221218.contigs.RAST.CDS.940